L-proline degradation into L-glutamate in Planobispora rosea

Class: Amino-acid degradation. Proteins placed by automatic annotation (unreviewed entries).

Sub-pathway: L-glutamate from L-proline
Step 1 of 2: proline dehydrogenase (EC 1.5.5.2). Genes: putA_1 (Pro02_09170, A0A8J3RZT7)
  L-proline + a quinone = (S)-1-pyrroline-5-carboxylate + a quinol + H(+) [RHEA:23784]
Step 2 of 2: L-glutamate gamma-semialdehyde dehydrogenase (EC 1.2.1.88). Genes: putA_2 (Pro02_09180, A0A8J3RXK8)
  L-glutamate 5-semialdehyde + NAD(+) + H2O = L-glutamate + NADH + 2 H(+) [RHEA:30235]
